# Cytoskeleton organisation > microfilament network > actin polymerisation

Organism: Marchantia polymorpha
Source: MapMan bin assignment (PLAZA 5.0)

Cytoskeleton organisation > microfilament network > actin polymerisation > Arp2/3 actin polymerization initiation complex (8):
Mapoly0002s0013, Mapoly0006s0266, Mapoly0006s0298, Mapoly0019s0138, Mapoly0060s0011, Mapoly0090s0056, Mapoly0116s0052, Mapoly0121s0042

Cytoskeleton organisation > microfilament network > actin polymerisation > SCAR/WAVE ARP2/3-activating complex (5):
- Mapoly0132s0041
- Mapoly0078s0045
- Mapoly0024s0078
- Mapoly0106s0026
- Mapoly0087s0075

Cytoskeleton organisation > microfilament network > actin polymerisation > profilin actin nucleation protein (2):
- Mapoly0013s0121
- Mapoly0047s0045

Cytoskeleton organisation > microfilament network > actin polymerisation > fimbrin actin-crosslinking factor (1):
Mapoly0002s0131

Cytoskeleton organisation > microfilament network > actin polymerisation > villin actin-crosslinking factor (2):
Mapoly0061s0057 Mapoly0156s0006

Cytoskeleton organisation > microfilament network > actin polymerisation > formin actin filament elongation factor activities (4):
- Mapoly0178s0012
- Mapoly0133s0047
- Mapoly0138s0020
- Mapoly0063s0047

Cytoskeleton organisation > microfilament network > actin polymerisation > actin capping protein heterodimer (2):
Mapoly0002s0253 Mapoly0006s0028

Cytoskeleton organisation > microfilament network > actin polymerisation > actin-depolymerizing factor (ADF) (4):
Mapoly0026s0075 Mapoly0149s0023 Mapoly0030s0115 Mapoly0001s0106

Identifier: 20.2.2
Parent bin: Cytoskeleton organisation > microfilament network
Child terms with annotated genes: Cytoskeleton organisation > microfilament network > actin polymerisation > Arp2/3 actin polymerization initiation complex (8); Cytoskeleton organisation > microfilament network > actin polymerisation > SCAR/WAVE ARP2/3-activating complex (5); Cytoskeleton organisation > microfilament network > actin polymerisation > profilin actin nucleation protein (2); Cytoskeleton organisation > microfilament network > actin polymerisation > fimbrin actin-crosslinking factor (1); Cytoskeleton organisation > microfilament network > actin polymerisation > villin actin-crosslinking factor (2); Cytoskeleton organisation > microfilament network > actin polymerisation > formin actin filament elongation factor activities (4); Cytoskeleton organisation > microfilament network > actin polymerisation > actin capping protein heterodimer (2); Cytoskeleton organisation > microfilament network > actin polymerisation > actin-depolymerizing factor (ADF) (4)
